Organism: Brumimicrobium aurantiacum. Proteins placed by automatic annotation (unreviewed entries).

Other members. Genes: DXU93_06220 (A0A3E1EYF5), DXU93_00975 (A0A3E1F1D4)

Pathway: staphyloxanthin biosynthesis (carotenoid biosynthesis) in Brumimicrobium aurantiacum.
